Linear furanocoumarin biosynthesis

Organism: Cyanidioschyzon merolae
Source: Plant Reactome R-CME-1119353; GO: coumarin biosynthetic process (GO:0009805)

Inferred computationally, by protein orthology, from the curated rice pathway; names of forms and residue numbers follow that pathway's proteins.

Parent pathway: Secondary metabolism

Steps:

Step 1: umbelliferone+dimethylallyl-PP->demethylsuberosin+diphosphate
Equation: umbelliferone + DMAPP -> demethylsuberosin + PPi
Takes place in: cytosol
Catalysed by: CYME_CMT588C, prenyltransferase activity (EC 2.5.1)
Where:
  DMAPP = prenyl diphosphate

Participating genes (1): CYME_CMT588C